# Arginine and proline metabolism - Thalassomonas haliotis
KEGG pathway that00330
Organism: Thalassomonas haliotis (Prokaryotes > Bacteria > other Gammaproteobacteria > Thalassomonas)
Genes are placed on KEGG's reference pathway by orthology. The organism may not use every step.
Class: Metabolism > Amino acid metabolism

## Proline biosynthesis, glutamate => proline (module M00015, complete in this genome)
1. L-Glutamate => L-Glutamyl 5-phosphate. ATP + L-Glutamate <=> ADP + L-Glutamyl 5-phosphate (R00239, EC 2.7.2.11). Catalysed by glutamate 5-kinase: proB (H3N35_26640).
2. L-Glutamyl 5-phosphate => L-Glutamate 5-semialdehyde. L-Glutamate 5-semialdehyde + Orthophosphate + NADP+ <=> L-Glutamyl 5-phosphate + NADPH + H+ (R03313, EC 1.2.1.41). Catalysed by glutamate-5-semialdehyde dehydrogenase: H3N35_26635.
3. L-Glutamate 5-semialdehyde <=> (S)-1-Pyrroline-5-carboxylate. L-Glutamate 5-semialdehyde <=> (S)-1-Pyrroline-5-carboxylate + H2O (R03314). Non-enzymatic.
4. (S)-1-Pyrroline-5-carboxylate <=> L-Proline. L-Proline + NADP+ <=> (S)-1-Pyrroline-5-carboxylate + NADPH + H+ (R01251, EC 1.5.1.2). Catalysed by pyrroline-5-carboxylate reductase: H3N35_20795.

## Proline degradation, proline => glutamate (module M00970, complete in this genome)
1. L-Proline => (S)-1-Pyrroline-5-carboxylate. L-Proline + Quinone <=> (S)-1-Pyrroline-5-carboxylate + Hydroquinone (R01253, EC 1.5.5.2). Catalysed by RHH-type transcriptional regulator, proline utilization regulon repressor / proline dehydrogenase / delta 1-pyrroline-5-carboxylate dehydrogenase: putA (H3N35_02340).
2. (S)-1-Pyrroline-5-carboxylate <=> L-Glutamate 5-semialdehyde. L-Glutamate 5-semialdehyde <=> (S)-1-Pyrroline-5-carboxylate + H2O (R03314). Non-enzymatic.
3. L-Glutamate 5-semialdehyde => L-Glutamate. L-Glutamate 5-semialdehyde + NADP+ + H2O <=> L-Glutamate + NADPH + H+ (R13148, EC 1.2.1.88). Catalysed by RHH-type transcriptional regulator, proline utilization regulon repressor / proline dehydrogenase / delta 1-pyrroline-5-carboxylate dehydrogenase: putA.

## Polyamine biosynthesis, arginine => agmatine => putrescine => spermidine (module M00133, partly present)
1. L-Arginine => Agmatine. Reaction R00566. No gene is listed for this step.
2. Agmatine => Putrescine. Agmatine + H2O <=> Putrescine + Urea (R01157, EC 3.5.3.11). Catalysed by agmatinase: H3N35_09680, speB (H3N35_27140).
3. New starting compound: S-Adenosyl-L-methionine => S-Adenosylmethioninamine. S-Adenosyl-L-methionine + H+ <=> S-Adenosylmethioninamine + CO2 (R00178, EC 4.1.1.50). Catalysed by S-adenosylmethionine decarboxylase: H3N35_16520.
4. S-Adenosylmethioninamine + Putrescine => Spermidine. S-Adenosylmethioninamine + Putrescine <=> 5'-Methylthioadenosine + Spermidine (R01920, EC 2.5.1.16). Catalysed by spermidine synthase: H3N35_06000, H3N35_25090.

## Arginine succinyltransferase pathway, arginine => glutamate (module M00879, partly present)
1. L-Arginine => N2-Succinyl-L-arginine. Succinyl-CoA + L-Arginine <=> CoA + N2-Succinyl-L-arginine (R00832, EC 2.3.1.109). Catalysed by arginine N-succinyltransferase: astA (H3N35_25305).
2. N2-Succinyl-L-arginine => N2-Succinyl-L-ornithine. Reaction R04189. No gene is listed for this step.
3. N2-Succinyl-L-ornithine => N-Succinyl-L-glutamate 5-semialdehyde. Reaction R04217. No gene is listed for this step.
4. N-Succinyl-L-glutamate 5-semialdehyde => N-Succinyl-L-glutamate. N-Succinyl-L-glutamate 5-semialdehyde + NAD+ + H2O <=> N-Succinyl-L-glutamate + NADH + H+ (R05049, EC 1.2.1.71). Catalysed by succinylglutamic semialdehyde dehydrogenase: astD (H3N35_25310).
5. N-Succinyl-L-glutamate => L-Glutamate. N-Succinyl-L-glutamate + H2O <=> L-Glutamate + Succinate (R00411, EC 3.5.1.96). Catalysed by succinylglutamate desuccinylase: astE (H3N35_09890).

## Further reactions
* gamma-Glutamyl-gamma-aminobutyraldehyde => 4-(L-gamma-Glutamylamino)butanoate. gamma-Glutamyl-gamma-aminobutyraldehyde + NAD+ + H2O <=> 4-(L-gamma-Glutamylamino)butanoate + NADH + H+ (R07417, EC 1.2.1.99). Catalysed by 4-(gamma-glutamylamino)butanal dehydrogenase: H3N35_18085.
* gamma-Glutamyl-gamma-aminobutyraldehyde => 4-(L-gamma-Glutamylamino)butanoate. gamma-Glutamyl-gamma-aminobutyraldehyde + NADP+ + H2O <=> 4-(L-gamma-Glutamylamino)butanoate + NADPH + H+ (R07418, EC 1.2.1.99). Catalysed by 4-(gamma-glutamylamino)butanal dehydrogenase: H3N35_18085.
* (S)-1-Pyrroline-5-carboxylate <=> L-Proline. L-Proline + NAD+ <=> (S)-1-Pyrroline-5-carboxylate + NADH + H+ (R01248, EC 1.5.1.2). Catalysed by pyrroline-5-carboxylate reductase: H3N35_20795.
* Creatinine => N-Methylhydantoin. Creatinine + H2O <=> N-Methylhydantoin + Ammonia (R02922, EC 3.5.4.21). Catalysed by cytosine/creatinine deaminase: H3N35_10020.
* L-Glutamate 5-semialdehyde => L-Glutamate. L-Glutamate 5-semialdehyde + NAD+ + H2O <=> L-Glutamate + NADH + H+ (R00245, EC 1.2.1.88). Catalysed by RHH-type transcriptional regulator, proline utilization regulon repressor / proline dehydrogenase / delta 1-pyrroline-5-carboxylate dehydrogenase: putA.
* (S)-1-Pyrroline-5-carboxylate => L-Glutamate. (S)-1-Pyrroline-5-carboxylate + NAD+ + 2 H2O <=> L-Glutamate + NADH + H+ (R00707, EC 1.2.1.88). Catalysed by RHH-type transcriptional regulator, proline utilization regulon repressor / proline dehydrogenase / delta 1-pyrroline-5-carboxylate dehydrogenase: putA.
* L-1-Pyrroline-3-hydroxy-5-carboxylate => Hydroxyproline. Hydroxyproline + NAD+ <=> L-1-Pyrroline-3-hydroxy-5-carboxylate + NADH + H+ (R03291, EC 1.5.1.2). Catalysed by pyrroline-5-carboxylate reductase: H3N35_20795.
* L-1-Pyrroline-3-hydroxy-5-carboxylate => Hydroxyproline. Hydroxyproline + NADP+ <=> L-1-Pyrroline-3-hydroxy-5-carboxylate + NADPH + H+ (R03293, EC 1.5.1.2). Catalysed by pyrroline-5-carboxylate reductase: H3N35_20795.
* L-4-Hydroxyglutamate semialdehyde => L-erythro-4-Hydroxyglutamate. L-erythro-4-Hydroxyglutamate + NADH + H+ <=> L-4-Hydroxyglutamate semialdehyde + NAD+ + H2O (R05051, EC 1.2.1.88). Catalysed by RHH-type transcriptional regulator, proline utilization regulon repressor / proline dehydrogenase / delta 1-pyrroline-5-carboxylate dehydrogenase: putA.
* L-erythro-4-Hydroxyglutamate => (4R)-4-Hydroxy-2-oxoglutarate. L-erythro-4-Hydroxyglutamate + 2-Oxoglutarate <=> (4R)-4-Hydroxy-2-oxoglutarate + L-Glutamate (R05052, EC 2.6.1.1). Catalysed by aspartate aminotransferase: H3N35_26465.
* L-1-Pyrroline-3-hydroxy-5-carboxylate => L-erythro-4-Hydroxyglutamate. L-1-Pyrroline-3-hydroxy-5-carboxylate + NAD+ + 2 H2O <=> L-erythro-4-Hydroxyglutamate + NADH + H+ (R04444, EC 1.2.1.88). Catalysed by RHH-type transcriptional regulator, proline utilization regulon repressor / proline dehydrogenase / delta 1-pyrroline-5-carboxylate dehydrogenase: putA.
* L-1-Pyrroline-3-hydroxy-5-carboxylate => L-erythro-4-Hydroxyglutamate. L-1-Pyrroline-3-hydroxy-5-carboxylate + NADP+ + 2 H2O <=> L-erythro-4-Hydroxyglutamate + NADPH + H+ (R04445, EC 1.2.1.88). Catalysed by RHH-type transcriptional regulator, proline utilization regulon repressor / proline dehydrogenase / delta 1-pyrroline-5-carboxylate dehydrogenase: putA.
* L-Proline <=> D-Proline (R01255, EC 5.1.1.4). Catalysed by proline racemase: H3N35_17475.
* Peptide => L-Proline. Peptide + H2O <=> L-Proline + Peptide (R00135, EC 3.4.11.5). Catalysed by proline iminopeptidase: pip (H3N35_23685), pip (H3N35_24235).

## Compounds on the reference map, across all species
Peptide; S-Adenosyl-L-methionine; Pyruvate; L-Glutamate; Glyoxylate; L-Arginine; L-Ornithine; Urea; Putrescine; L-Proline; Agmatine; Sarcosine; p-Coumaroyl-CoA; Creatine; Spermidine; 4-Aminobutanoate; Feruloyl-CoA; 5-Aminopentanoate; N-Carbamoylputrescine; L-Aspartate 4-semialdehyde; Nitric oxide; 4-Aminobutyraldehyde; Guanidinoacetate; Spermine; D-Proline; Creatinine; Homocarnosine; 1,3-Diaminopropane; 4-Guanidinobutanoate; N-Carbamoylsarcosine; 5-Amino-2-oxopentanoic acid; S-Adenosylmethioninamine; Hydroxyproline; L-Glutamate 5-semialdehyde; N-Acetyl-L-glutamate 5-semialdehyde; Nopaline; Phosphocreatine; N-Methylhydantoin; 4-Guanidinobutanal; N-Acetylputrescine; 4-Acetamidobutanoate; 4-Guanidinobutanamide; Phosphoguanidinoacetate; L-Glutamyl 5-phosphate; N2-Succinyl-L-arginine; Norspermidine; N2-Succinyl-L-ornithine; 1-Pyrroline-2-carboxylate; 5-Guanidino-2-oxopentanoate; (S)-1-Pyrroline-5-carboxylate; Octopine; L-1-Pyrroline-3-hydroxy-5-carboxylate; trans-3-Hydroxy-L-proline; N-Succinyl-L-glutamate; N-Succinyl-L-glutamate 5-semialdehyde; N(omega)-Hydroxyarginine; N4-Acetylaminobutanal; L-4-Hydroxyglutamate semialdehyde; L-Arginine phosphate; (4R)-4-Hydroxy-2-oxoglutarate; L-erythro-4-Hydroxyglutamate; Feruloylputrescine; gamma-L-Glutamylputrescine; gamma-Glutamyl-gamma-aminobutyraldehyde; 4-(L-gamma-Glutamylamino)butanoate; Carboxyspermidine; Carboxynorspermidine; p-Coumaroylputrescine; cis-3-Hydroxy-L-proline; N1-(3-Aminopropyl)agmatine; N1-[(S)-3-amino-3-carboxypropyl]agmatine

## Modules complete in this genome
* Proline biosynthesis, glutamate => proline (M00015)
* Proline degradation, proline => glutamate (M00970)

## Related pathways
* Citrate cycle (TCA cycle); Arginine biosynthesis; Alanine, aspartate and glutamate metabolism; Glycine, serine and threonine metabolism; Cysteine and methionine metabolism; Lysine degradation; beta-Alanine metabolism; D-Amino acid metabolism; Glutathione metabolism; Glyoxylate and dicarboxylate metabolism; Butanoate metabolism; Pantothenate and CoA biosynthesis
